# Secondary metabolism > nitrogen-containing secondary compounds > glucosinolates > glucosinolate degradation > myrosinase

Organism: Arabidopsis thaliana
Source: MapMan bin assignment (Mercator4 X4, Ensembl Plants 39)

Genes assigned to this bin (6):
BGLU34, BGLU35, BGLU36, TGG1, TGG3, TGG2

Identifier: 9.3.3.2.1
Parent bin: Secondary metabolism > nitrogen-containing secondary compounds > glucosinolates > glucosinolate degradation
